Oxidative phosphorylation - Bradyrhizobium oligotrophicum
KEGG pathway aol00190
Organism: Bradyrhizobium oligotrophicum (Prokaryotes > Bacteria > Alphaproteobacteria > Bradyrhizobium)
Projected from a reference pathway through KEGG orthologs, so not all of it need apply to this organism.
Class: Metabolism > Energy metabolism

Reactions:
* Succinate + Quinone => Fumarate + Hydroquinone. Quinone + Succinate <=> Hydroquinone + Fumarate (R02164, EC 1.3.5.1). Catalysed by succinate dehydrogenase flavoprotein subunit: S58_02460; succinate dehydrogenase iron-sulfur subunit: S58_02470; succinate dehydrogenase cytochrome b subunit: S58_02440; succinate dehydrogenase membrane anchor subunit: S58_02450.
* Ubiquinone + NADH + H+ => Ubiquinol + NAD+. Ubiquinone + NADH + H+ + 4 H+ <=> Ubiquinol + NAD+ + 4 H+ (R11945, EC 7.1.1.2). Catalysed by NADH-quinone oxidoreductase subunit A: S58_34080; NADH-quinone oxidoreductase subunit B: S58_34090; NADH-quinone oxidoreductase subunit C: S58_34100; NADH-quinone oxidoreductase subunit D: S58_34110; NADH-quinone oxidoreductase subunit E: S58_34130; NADH-quinone oxidoreductase subunit F: S58_34150; NADH-quinone oxidoreductase subunit G: S58_34160; NADH-quinone oxidoreductase subunit H: S58_34170; NADH-quinone oxidoreductase subunit I: S58_34180; NADH-quinone oxidoreductase subunit J: S58_34190; NADH-quinone oxidoreductase subunit K: S58_34200; NADH-quinone oxidoreductase subunit L: S58_34210; NADH-quinone oxidoreductase subunit M: S58_34220; NADH-quinone oxidoreductase subunit N: S58_34230.

Other genes on the map:
* S58_01290: cytochrome c oxidase, cbb3-type, subunit III [K00406]
* S58_01300: cbb3-type cytochrome oxidase component [K00407]
* S58_01310: cytochrome c oxidase, cbb3-type, subunit II [K00405]
* S58_01320: cbb3-type cytochrome oxidase subunit CcoN [K00404; EC 7.1.1.9]
* S58_02800: inorganic pyrophosphatase [K01507; EC 3.6.1.1]
* S58_04230: ATP synthase subunit delta [K02113]
* S58_04240: F0F1 ATP synthase alpha subunit [K02111; EC 7.1.2.2, 7.2.2.1]
* atpG (S58_04250): AtpG gene product [K02115]
* S58_04260: ATP synthase, F1 beta subunit [K02112; EC 7.1.2.2, 7.2.2.1]
* S58_04270: F0F1 ATP synthase epsilon subunit [K02114]
* S58_06330: cytochrome bd ubiquinol oxidase, subunit II, CydB, QxtB [K00426; EC 7.1.1.7]
* S58_06340: cytochrome bd ubiquinol oxidase, subunit I, CydA, QxtA [K00425; EC 7.1.1.7]
* S58_07450: cytochrome c oxidase, subunit II [K02275; EC 7.1.1.9]
* S58_07460: cytochrome c oxidase, subunit I [K02274; EC 7.1.1.9]
* S58_07470: protoheme IX farnesyltransferase [K02257; EC 2.5.1.141]
* S58_07490: cytochrome c oxidase assembly protein [K02258]
* S58_07500: cytochrome c oxidase, subunit III [K02276; EC 7.1.1.9]
* S58_07630: ATP synthase subunit B, membrane-bound, F0 sector [K02109]
* S58_07640: ATP synthase subunit B', membrane-bound, F0 sector [K02109]
* S58_07650: ATP synthase F0F1 subunit C [K02110]
* S58_07660: ATP synthase subunit A, membrane-bound, F0 sector [K02108]
* S58_28100: cytochrome o ubiquinol oxidase subunit I [K02298; EC 7.1.1.3]
* S58_31430: cytochrome c [K08738]
* S58_33630: putative cytochrome oxidase assembly protein [K02259; EC 1.17.99.9]
* S58_41480: putative polyphosphate kinase [K00937; EC 2.7.4.1]
* fixP (S58_51640): cytochrome C oxidase subunit FixP [K00406]
* S58_51650: cbb3 oxidase, subunit IV [K00407]
* S58_51660: cbb3-type cytochrome C oxidase subunit II [K00405]
* S58_51670: cbb3-type cytochrome C oxidase subunit I [K00404; EC 7.1.1.9]
* S58_52050: cytochrome O ubiquinol oxidase protein subunit IV [K02300]
* S58_52060: cytochrome o ubiquinol oxidase, subunit III [K02299]
* S58_52070: cytochrome o ubiquinol oxidase, subunit II [K02297; EC 7.1.1.3]
* S58_52940: respiratory NADH dehydrogenase 2 [K03885; EC 1.6.5.9]
* S58_55710: cytochrome b/c1 [K00410]
* S58_55720: ubiquinol-cytochrome c reductase iron-sulfur subunit [K00411; EC 7.1.1.8]
* S58_58220: cytochrome o ubiquinol oxidase subunit IV [K02300]
* S58_58230: cytochrome o ubiquinol oxidase subunit III [K02299]
* S58_58240: cytochrome o ubiquinol oxidase subunit I [K02298; EC 7.1.1.3]
* S58_58250: cytochrome o ubiquinol oxidase subunit II [K02297; EC 7.1.1.3]
* S58_59070: cytochrome c2 [K08738]
* S58_60940: hypothetical protein [K22468; EC 2.7.4.34]
* S58_62620: cytochrome C [K08738]
* S58_63210: cytochrome C [K08738]
* S58_66270: cytochrome c homolog [K08738]

Compounds on the reference map, across all species:
H2O; ATP; NAD+; NADH; Oxygen; ADP; Orthophosphate; Diphosphate; Succinate; H+; Fumarate; Triphosphate

Modules complete in this genome:
* Cytochrome c oxidase, cbb3-type (M00156)
* NADH:quinone oxidoreductase, prokaryotes (M00144)
* Succinate dehydrogenase, prokaryotes (M00149)
* Cytochrome bc1 complex respiratory unit (M00151)
* Cytochrome c oxidase, prokaryotes (M00155)
* Cytochrome o ubiquinol oxidase (M00417)
* F-type ATPase, prokaryotes and chloroplasts (M00157)
